# Redox homeostasis > enzymatic reactive oxygen scavenging > superoxide dismutase activities

Organism: Helianthus annuus
Source: MapMan bin assignment (PLAZA 5.0)

Redox homeostasis > enzymatic reactive oxygen scavenging > superoxide dismutase activities > iron superoxide dismutase (FSD) (4):
- HanXRQChr08g0223311
- HanXRQChr08g0223321
- HanXRQChr08g0223341
- HanXRQChr17g0541091

Redox homeostasis > enzymatic reactive oxygen scavenging > superoxide dismutase activities > manganese superoxide dismutase (MSD) (2):
- HanXRQChr08g0221521
- HanXRQChr14g0460121

Redox homeostasis > enzymatic reactive oxygen scavenging > superoxide dismutase activities > copper/zinc superoxide dismutase (CSD) (4):
- HanXRQChr08g0227691
- HanXRQChr02g0055581
- HanXRQChr07g0190131
- HanXRQChr14g0438141

Redox homeostasis > enzymatic reactive oxygen scavenging > superoxide dismutase activities > copper chaperone (CCS) (1):
HanXRQChr02g0047721

Identifier: 10.2.1
Parent bin: Redox homeostasis > enzymatic reactive oxygen scavenging
Child terms with annotated genes: Redox homeostasis > enzymatic reactive oxygen scavenging > superoxide dismutase activities > iron superoxide dismutase (FSD) (4); Redox homeostasis > enzymatic reactive oxygen scavenging > superoxide dismutase activities > manganese superoxide dismutase (MSD) (2); Redox homeostasis > enzymatic reactive oxygen scavenging > superoxide dismutase activities > copper/zinc superoxide dismutase (CSD) (4); Redox homeostasis > enzymatic reactive oxygen scavenging > superoxide dismutase activities > copper chaperone (CCS) (1)
